Organism: Candidatus Carsonella ruddii HC isolate Thao2000. Proteins placed by automatic annotation (unreviewed entries).

Sub-pathway: AMP from IMP
Step 1 of 2: adenylosuccinate synthase (EC 6.3.4.4). Genes: purA (A353_034, J3YPY3)
  IMP + L-aspartate + GTP = N(6)-(1,2-dicarboxyethyl)-AMP + GDP + phosphate + 2 H(+) [RHEA:15753]

Pathway: AMP biosynthesis via de novo pathway (purine metabolism) in Candidatus Carsonella ruddii HC isolate Thao2000.
